# AALP_AA6G058200 targets

Organism: Arabis alpina
Source: PlantRegMap
Method: promoter motif matches that lie in conserved elements or pass the FunTFBS conservation filter

Targets with a functional binding site (FunTFBS) (415):
AALP_AA1G021500, AALP_AA1G024300, AALP_AA1G046000, AALP_AA1G049400, AALP_AA1G059400, AALP_AA1G066200, AALP_AA1G075900, AALP_AA1G103400, AALP_AA1G118200, AALP_AA1G120400, AALP_AA1G123700, AALP_AA1G123800, AALP_AA1G144200, AALP_AA1G149600, AALP_AA1G154200, AALP_AA1G158800, AALP_AA1G167900, AALP_AA1G168900, AALP_AA1G173700, AALP_AA1G175600, AALP_AA1G177200, AALP_AA1G196800, AALP_AA1G197800, AALP_AA1G197900, AALP_AA1G202300,
AALP_AA1G204700, AALP_AA1G204800, AALP_AA1G205000, AALP_AA1G209200, AALP_AA1G209300, AALP_AA1G210200, AALP_AA1G229400, AALP_AA1G252200, AALP_AA1G258100, AALP_AA1G258400, AALP_AA1G258500, AALP_AA1G276000, AALP_AA1G282900, AALP_AA1G285200, AALP_AA1G299200, AALP_AA1G307500, AALP_AA1G311300, AALP_AA1G319200, AALP_AA1G319300, AALP_AA1G320300, AALP_AA1G322700, AALP_AA1G323100, AALP_AA1G328700, AALP_AA1G330200, AALP_AA1G342000,
AALP_AA1G342100, AALP_AA2G003800, AALP_AA2G006300, AALP_AA2G014800, AALP_AA2G025100, AALP_AA2G029300, AALP_AA2G037400, AALP_AA2G051600, AALP_AA2G058100, AALP_AA2G061000, AALP_AA2G063000, AALP_AA2G065400, AALP_AA2G074800, AALP_AA2G083700, AALP_AA2G084000, AALP_AA2G092400, AALP_AA2G097600, AALP_AA2G113800, AALP_AA2G117200, AALP_AA2G121200, AALP_AA2G128500, AALP_AA2G145400, AALP_AA2G148900, AALP_AA2G149000, AALP_AA2G152000,
AALP_AA2G158200, AALP_AA2G176600, AALP_AA2G177100, AALP_AA2G199000, AALP_AA2G213100, AALP_AA2G220600, AALP_AA2G236300, AALP_AA2G241900, AALP_AA2G249000, AALP_AA2G256600, AALP_AA2G257200, AALP_AA3G009400, AALP_AA3G009500, AALP_AA3G009700, AALP_AA3G014400, AALP_AA3G014500, AALP_AA3G017000, AALP_AA3G034000, AALP_AA3G039000, AALP_AA3G039100, AALP_AA3G048500, AALP_AA3G058500, AALP_AA3G076800, AALP_AA3G076900, AALP_AA3G077700,
AALP_AA3G080600, AALP_AA3G092000, AALP_AA3G096400, AALP_AA3G097000, AALP_AA3G103400, AALP_AA3G103500, AALP_AA3G110600, AALP_AA3G115600, AALP_AA3G115800, AALP_AA3G115900, AALP_AA3G123900, AALP_AA3G124000, AALP_AA3G124100, AALP_AA3G135100, AALP_AA3G164300, AALP_AA3G165200, AALP_AA3G171400, AALP_AA3G196500, AALP_AA3G210700, AALP_AA3G211400, AALP_AA3G211500, AALP_AA3G213100, AALP_AA3G215300, AALP_AA3G219700, AALP_AA3G226900,
AALP_AA3G262900, AALP_AA3G272900, AALP_AA3G280000, AALP_AA3G280800, AALP_AA3G281500, AALP_AA3G292600, AALP_AA3G294600, AALP_AA3G295700, AALP_AA3G309000, AALP_AA3G318600, AALP_AA3G322000, AALP_AA3G323300, AALP_AA3G333100, AALP_AA3G340400, AALP_AA3G369700, AALP_AA3G370200, AALP_AA3G372700, AALP_AA4G002100, AALP_AA4G025200, AALP_AA4G026700, AALP_AA4G035600, AALP_AA4G041000, AALP_AA4G049800, AALP_AA4G051300, AALP_AA4G056900,
AALP_AA4G059200, AALP_AA4G064000, AALP_AA4G071600, AALP_AA4G083400, AALP_AA4G097100, AALP_AA4G099600, AALP_AA4G102200, AALP_AA4G118500, AALP_AA4G120400, AALP_AA4G120500, AALP_AA4G126100, AALP_AA4G128700, AALP_AA4G135800, AALP_AA4G147100, AALP_AA4G147200, AALP_AA4G152800, AALP_AA4G159100, AALP_AA4G163800, AALP_AA4G168300, AALP_AA4G179200, AALP_AA4G185700, AALP_AA4G186500, AALP_AA4G189700, AALP_AA4G189800, AALP_AA4G203900,
AALP_AA4G204400, AALP_AA4G204500, AALP_AA4G211400, AALP_AA4G220300, AALP_AA4G220500, AALP_AA4G231200, AALP_AA4G232000, AALP_AA4G238600, AALP_AA4G243100, AALP_AA4G251100, AALP_AA4G258900, AALP_AA5G000100, AALP_AA5G000200, AALP_AA5G001400, AALP_AA5G002300, AALP_AA5G003200, AALP_AA5G004100, AALP_AA5G005600, AALP_AA5G007200, AALP_AA5G015900, AALP_AA5G018400, AALP_AA5G023200, AALP_AA5G032700, AALP_AA5G033300, AALP_AA5G033900,
AALP_AA5G034000, AALP_AA5G036000, AALP_AA5G042400, AALP_AA5G062100, AALP_AA5G062500, AALP_AA5G068000, AALP_AA5G068700, AALP_AA5G091500, AALP_AA5G093200, AALP_AA5G122700, AALP_AA5G124000, AALP_AA5G124100, AALP_AA5G124600, AALP_AA5G133400, AALP_AA5G146300, AALP_AA5G150800, AALP_AA5G152500, AALP_AA5G158100, AALP_AA5G161200, AALP_AA5G161300, AALP_AA5G165600, AALP_AA5G165700, AALP_AA5G165900, AALP_AA5G168800, AALP_AA5G171700,
AALP_AA5G172200, AALP_AA5G194600, AALP_AA5G195000, AALP_AA5G199700, AALP_AA5G201600, AALP_AA5G202300, AALP_AA5G205800, AALP_AA5G216900, AALP_AA5G217000, AALP_AA5G221600, AALP_AA5G225900, AALP_AA5G230600, AALP_AA5G234500, AALP_AA5G240400, AALP_AA5G254400, AALP_AA5G265300, AALP_AA5G272600, AALP_AA5G273600, AALP_AA5G279700, AALP_AA5G282800, AALP_AA5G290600, AALP_AA5G292800, AALP_AA6G011800, AALP_AA6G020100, AALP_AA6G025500,
AALP_AA6G038400, AALP_AA6G039900, AALP_AA6G067700, AALP_AA6G075000, AALP_AA6G082000, AALP_AA6G084200, AALP_AA6G100100, AALP_AA6G106800, AALP_AA6G108100, AALP_AA6G112600, AALP_AA6G116200, AALP_AA6G118400, AALP_AA6G139100, AALP_AA6G158600, AALP_AA6G172700, AALP_AA6G172800, AALP_AA6G185800, AALP_AA6G186700, AALP_AA6G188600, AALP_AA6G214300, AALP_AA6G217600, AALP_AA6G229300, AALP_AA6G230800, AALP_AA6G233900, AALP_AA6G240800,
AALP_AA6G241000, AALP_AA6G259900, AALP_AA6G274700, AALP_AA6G288800, AALP_AA6G291900, AALP_AA6G292800, AALP_AA6G301200, AALP_AA6G310000, AALP_AA6G330600, AALP_AA6G330800, AALP_AA6G336000, AALP_AA6G336100, AALP_AA7G001400, AALP_AA7G002400, AALP_AA7G006400, AALP_AA7G011900, AALP_AA7G022200, AALP_AA7G036300, AALP_AA7G036400, AALP_AA7G041000, AALP_AA7G055400, AALP_AA7G064300, AALP_AA7G075300, AALP_AA7G077200, AALP_AA7G085100,
AALP_AA7G092700, AALP_AA7G093900, AALP_AA7G095700, AALP_AA7G098000, AALP_AA7G118300, AALP_AA7G142100, AALP_AA7G149700, AALP_AA7G161200, AALP_AA7G161400, AALP_AA7G163000, AALP_AA7G163100, AALP_AA7G178600, AALP_AA7G179700, AALP_AA7G180700, AALP_AA7G184100, AALP_AA7G196600, AALP_AA7G200700, AALP_AA7G204600, AALP_AA7G213800, AALP_AA7G218000, AALP_AA7G219300, AALP_AA7G236600, AALP_AA7G237700, AALP_AA7G243100, AALP_AA7G244700,
AALP_AA7G253500, AALP_AA7G257400, AALP_AA7G273800, AALP_AA8G048200, AALP_AA8G050700, AALP_AA8G055800, AALP_AA8G064600, AALP_AA8G077100, AALP_AA8G081600, AALP_AA8G087500, AALP_AA8G095700, AALP_AA8G101900, AALP_AA8G109100, AALP_AA8G114500, AALP_AA8G124700, AALP_AA8G140400, AALP_AA8G140500, AALP_AA8G145700, AALP_AA8G148700, AALP_AA8G165300, AALP_AA8G176400, AALP_AA8G187500, AALP_AA8G188500, AALP_AA8G201300, AALP_AA8G203300,
AALP_AA8G230600, AALP_AA8G246000, AALP_AA8G253900, AALP_AA8G254000, AALP_AA8G257700, AALP_AA8G258300, AALP_AA8G260700, AALP_AA8G266700, AALP_AA8G277600, AALP_AA8G283600, AALP_AA8G285000, AALP_AA8G285500, AALP_AA8G306300, AALP_AA8G311000, AALP_AA8G314300, AALP_AA8G316200, AALP_AA8G328000, AALP_AA8G340900, AALP_AA8G346900, AALP_AA8G347600, AALP_AA8G361700, AALP_AA8G365500, AALP_AA8G372100, AALP_AA8G372200, AALP_AA8G374000,
AALP_AA8G404300, AALP_AA8G410200, AALP_AA8G423100, AALP_AA8G432900, AALP_AA8G464300, AALP_AA8G464400, AALP_AA8G472400, AALP_AA8G475500, AALP_AA8G479200, AALP_AA8G494700, AALP_AA8G496900, AALP_AA8G499100, AALP_AA8G501700, AALP_AA8G501800, AALP_AA8G502600, AALP_AA8G502700, AALP_AA8G507300, AALP_AA8G511800, AALP_AA8G514600, AALP_AAs39757U000300, AALP_AAs40209U000100, AALP_AAs42443U000100, AALP_AAs45023U000100, AALP_AAs48252U001200, AALP_AAs48615U000200,
AALP_AAs54771U000100, AALP_AAs55493U000100, AALP_AAs55560U001500, AALP_AAs57561U000200, AALP_AAs60498U000100, AALP_AAs61025U000300, AALP_AAs61625U000200, AALP_AAs64694U000300, AALP_AAs68437U000400, AALP_AAs68745U000100, AALP_AAs74153U000300, AALP_AAs75054U000200, GATA, MLO, TOP6A

Targets with a motif in a conserved element (754):
AALP_AA1G014100, AALP_AA1G014200, AALP_AA1G014500, AALP_AA1G015000, AALP_AA1G015200, AALP_AA1G015300, AALP_AA1G018300, AALP_AA1G018900, AALP_AA1G021900, AALP_AA1G022900, AALP_AA1G029200, AALP_AA1G030100, AALP_AA1G031300, AALP_AA1G031400, AALP_AA1G032400, AALP_AA1G032500, AALP_AA1G035000, AALP_AA1G035900, AALP_AA1G038500, AALP_AA1G040800, AALP_AA1G041900, AALP_AA1G045900, AALP_AA1G053900, AALP_AA1G054000, AALP_AA1G055200,
AALP_AA1G065800, AALP_AA1G069900, AALP_AA1G072700, AALP_AA1G083500, AALP_AA1G083900, AALP_AA1G090800, AALP_AA1G091900, AALP_AA1G092200, AALP_AA1G102800, AALP_AA1G109200, AALP_AA1G114400, AALP_AA1G120900, AALP_AA1G121600, AALP_AA1G124200, AALP_AA1G124600, AALP_AA1G125100, AALP_AA1G125800, AALP_AA1G130500, AALP_AA1G134000, AALP_AA1G136000, AALP_AA1G136100, AALP_AA1G140400, AALP_AA1G154400, AALP_AA1G158100, AALP_AA1G158200,
AALP_AA1G171200, AALP_AA1G171600, AALP_AA1G171700, AALP_AA1G172400, AALP_AA1G173200, AALP_AA1G174400, AALP_AA1G174600, AALP_AA1G176100, AALP_AA1G180300, AALP_AA1G180800, AALP_AA1G182600, AALP_AA1G182700, AALP_AA1G186200, AALP_AA1G187500, AALP_AA1G188800, AALP_AA1G192600, AALP_AA1G192900, AALP_AA1G193400, AALP_AA1G193600, AALP_AA1G200800, AALP_AA1G202700, AALP_AA1G215200, AALP_AA1G221100, AALP_AA1G225500, AALP_AA1G230400,
AALP_AA1G232100, AALP_AA1G232200, AALP_AA1G235500, AALP_AA1G242000, AALP_AA1G248800, AALP_AA1G256600, AALP_AA1G260000, AALP_AA1G264100, AALP_AA1G276600, AALP_AA1G282500, AALP_AA1G286200, AALP_AA1G287800, AALP_AA1G289400, AALP_AA1G293200, AALP_AA1G295600, AALP_AA1G307300, AALP_AA1G320200, AALP_AA1G321900, AALP_AA1G323700, AALP_AA1G327600, AALP_AA1G328600, AALP_AA1G329000, AALP_AA1G329900, AALP_AA1G331800, AALP_AA1G332200,
AALP_AA1G332300, AALP_AA1G333000, AALP_AA1G333700, AALP_AA1G339000, AALP_AA1G339500, AALP_AA1G339600, AALP_AA1G339800, AALP_AA1G347800, AALP_AA2G007700, AALP_AA2G017800, AALP_AA2G024200, AALP_AA2G024300, AALP_AA2G031400, AALP_AA2G031900, AALP_AA2G034200, AALP_AA2G034300, AALP_AA2G046200, AALP_AA2G047000, AALP_AA2G047600, AALP_AA2G047700, AALP_AA2G054200, AALP_AA2G055100, AALP_AA2G063500, AALP_AA2G069400, AALP_AA2G071300,
AALP_AA2G073500, AALP_AA2G076200, AALP_AA2G076900, AALP_AA2G077700, AALP_AA2G079000, AALP_AA2G080000, AALP_AA2G081300, AALP_AA2G085700, AALP_AA2G093100, AALP_AA2G095600, AALP_AA2G095900, AALP_AA2G112600, AALP_AA2G113200, AALP_AA2G116500, AALP_AA2G132400, AALP_AA2G133300, AALP_AA2G135900, AALP_AA2G145500, AALP_AA2G147800, AALP_AA2G156500, AALP_AA2G158700, AALP_AA2G158800, AALP_AA2G159200, AALP_AA2G166200, AALP_AA2G168700,
AALP_AA2G175300, AALP_AA2G175600, AALP_AA2G176000, AALP_AA2G176800, AALP_AA2G178400, AALP_AA2G182200, AALP_AA2G184500, AALP_AA2G184600, AALP_AA2G188600, AALP_AA2G191600, AALP_AA2G191700, AALP_AA2G192100, AALP_AA2G194100, AALP_AA2G194200, AALP_AA2G207800, AALP_AA2G213400, AALP_AA2G214000, AALP_AA2G216400, AALP_AA2G216800, AALP_AA2G220500, AALP_AA2G221900, AALP_AA2G223900, AALP_AA2G224000, AALP_AA2G224400, AALP_AA2G234700,
AALP_AA2G238600, AALP_AA2G240100, AALP_AA2G246300, AALP_AA2G249200, AALP_AA2G249300, AALP_AA2G253300, AALP_AA2G254900, AALP_AA2G263100, AALP_AA3G000100, AALP_AA3G005900, AALP_AA3G009200, AALP_AA3G010000, AALP_AA3G030100, AALP_AA3G036900, AALP_AA3G037300, AALP_AA3G048700, AALP_AA3G051400, AALP_AA3G052700, AALP_AA3G066900, AALP_AA3G067000, AALP_AA3G071400, AALP_AA3G079200, AALP_AA3G083200, AALP_AA3G083300, AALP_AA3G083900,
AALP_AA3G086300, AALP_AA3G092800, AALP_AA3G093400, AALP_AA3G095400, AALP_AA3G100000, AALP_AA3G100700, AALP_AA3G101300, AALP_AA3G102800, AALP_AA3G103100, AALP_AA3G104000, AALP_AA3G104100, AALP_AA3G105800, AALP_AA3G107100, AALP_AA3G107300, AALP_AA3G112200, AALP_AA3G127900, AALP_AA3G128100, AALP_AA3G129100, AALP_AA3G129200, AALP_AA3G133000, AALP_AA3G133100, AALP_AA3G134800, AALP_AA3G135700, AALP_AA3G143200, AALP_AA3G143300,
AALP_AA3G146600, AALP_AA3G147100, AALP_AA3G151100, AALP_AA3G158500, AALP_AA3G160300, AALP_AA3G170500, AALP_AA3G170900, AALP_AA3G182900, AALP_AA3G184700, AALP_AA3G200300, AALP_AA3G201300, AALP_AA3G201500, AALP_AA3G204700, AALP_AA3G207400, AALP_AA3G207500, AALP_AA3G209500, AALP_AA3G210100, AALP_AA3G218800, AALP_AA3G223300, AALP_AA3G225400, AALP_AA3G225500, AALP_AA3G225800, AALP_AA3G226700, AALP_AA3G230400, AALP_AA3G243500,
AALP_AA3G252200, AALP_AA3G257100, AALP_AA3G262100, AALP_AA3G263700, AALP_AA3G265200, AALP_AA3G270400, AALP_AA3G279500, AALP_AA3G283700, AALP_AA3G293900, AALP_AA3G295100, AALP_AA3G308000, AALP_AA3G308900, AALP_AA3G315700, AALP_AA3G317600, AALP_AA3G320900, AALP_AA3G327900, AALP_AA3G329800, AALP_AA3G332200, AALP_AA3G334900, AALP_AA3G337000, AALP_AA3G344000, AALP_AA3G348000, AALP_AA3G355200, AALP_AA3G357800, AALP_AA3G359000,
AALP_AA3G359200, AALP_AA3G360000, AALP_AA3G360800, AALP_AA3G360900, AALP_AA3G375100, AALP_AA3G377000, AALP_AA4G000200, AALP_AA4G001500, AALP_AA4G029800, AALP_AA4G032800, AALP_AA4G037800, AALP_AA4G038500, AALP_AA4G038600, AALP_AA4G055400, AALP_AA4G064400, AALP_AA4G069900, AALP_AA4G072300, AALP_AA4G073800, AALP_AA4G076400, AALP_AA4G076600, AALP_AA4G092900, AALP_AA4G095200, AALP_AA4G103400, AALP_AA4G112300, AALP_AA4G121400,
AALP_AA4G123400, AALP_AA4G128000, AALP_AA4G130300, AALP_AA4G137000, AALP_AA4G141500, AALP_AA4G142600, AALP_AA4G145400, AALP_AA4G145500, AALP_AA4G146300, AALP_AA4G157600, AALP_AA4G160200, AALP_AA4G161700, AALP_AA4G168900, AALP_AA4G169200, AALP_AA4G182500, AALP_AA4G186200, AALP_AA4G188900, AALP_AA4G191800, AALP_AA4G192700, AALP_AA4G192900, AALP_AA4G193000, AALP_AA4G198400, AALP_AA4G215700, AALP_AA4G223000, AALP_AA4G223100,
AALP_AA4G229800, AALP_AA4G229900, AALP_AA4G233000, AALP_AA4G233100, AALP_AA4G236000, AALP_AA4G240900, AALP_AA4G242800, AALP_AA4G242900, AALP_AA4G244500, AALP_AA4G251000, AALP_AA4G254200, AALP_AA4G259200, AALP_AA4G262000, AALP_AA4G262400, AALP_AA4G270500, AALP_AA4G272400, AALP_AA4G272500, AALP_AA4G273000, AALP_AA5G000300, AALP_AA5G000400, AALP_AA5G000600, AALP_AA5G000700, AALP_AA5G003100, AALP_AA5G004000, AALP_AA5G011000,
AALP_AA5G042700, AALP_AA5G055500, AALP_AA5G067700, AALP_AA5G071700, AALP_AA5G080400, AALP_AA5G080500, AALP_AA5G082000, AALP_AA5G084400, AALP_AA5G088900, AALP_AA5G093300, AALP_AA5G097600, AALP_AA5G097800, AALP_AA5G101000, AALP_AA5G101200, AALP_AA5G101300, AALP_AA5G101600, AALP_AA5G107300, AALP_AA5G114700, AALP_AA5G121400, AALP_AA5G131700, AALP_AA5G134300, AALP_AA5G136900, AALP_AA5G138700, AALP_AA5G145900, AALP_AA5G146900,
AALP_AA5G147000, AALP_AA5G151800, AALP_AA5G158500, AALP_AA5G159800, AALP_AA5G161000, AALP_AA5G173500, AALP_AA5G188400, AALP_AA5G195500, AALP_AA5G201800, AALP_AA5G201900, AALP_AA5G203800, AALP_AA5G210700, AALP_AA5G210900, AALP_AA5G211400, AALP_AA5G215600, AALP_AA5G226200, AALP_AA5G234200, AALP_AA5G238300, AALP_AA5G242300, AALP_AA5G242400, AALP_AA5G247500, AALP_AA5G258300, AALP_AA5G262000, AALP_AA5G274300, AALP_AA5G276100,
AALP_AA5G276200, AALP_AA5G280400, AALP_AA5G288500, AALP_AA5G288600, AALP_AA5G291700, AALP_AA5G291800, AALP_AA5G291900, AALP_AA5G292900, AALP_AA5G293500, AALP_AA6G000300, AALP_AA6G000600, AALP_AA6G000700, AALP_AA6G003500, AALP_AA6G004700, AALP_AA6G006900, AALP_AA6G007600, AALP_AA6G011700, AALP_AA6G013400, AALP_AA6G014200, AALP_AA6G016200, AALP_AA6G020500, AALP_AA6G038700, AALP_AA6G054000, AALP_AA6G055100, AALP_AA6G055900,
AALP_AA6G061200, AALP_AA6G066100, AALP_AA6G067100, AALP_AA6G069300, AALP_AA6G073100, AALP_AA6G077000, AALP_AA6G078300, AALP_AA6G090500, AALP_AA6G094900, AALP_AA6G099800, AALP_AA6G101300, AALP_AA6G101400, AALP_AA6G103800, AALP_AA6G116300, AALP_AA6G119900, AALP_AA6G124900, AALP_AA6G126700, AALP_AA6G130300, AALP_AA6G130900, AALP_AA6G136800, AALP_AA6G144600, AALP_AA6G146800, AALP_AA6G156000, AALP_AA6G156400, AALP_AA6G157600,
AALP_AA6G173400, AALP_AA6G173900, AALP_AA6G180500, AALP_AA6G181200, AALP_AA6G191500, AALP_AA6G192300, AALP_AA6G197500, AALP_AA6G197600, AALP_AA6G202500, AALP_AA6G202600, AALP_AA6G203500, AALP_AA6G207400, AALP_AA6G208000, AALP_AA6G208700, AALP_AA6G209900, AALP_AA6G210200, AALP_AA6G214700, AALP_AA6G218100, AALP_AA6G221100, AALP_AA6G224000, AALP_AA6G230700, AALP_AA6G232900, AALP_AA6G235400, AALP_AA6G242100, AALP_AA6G255900,
AALP_AA6G257100, AALP_AA6G259000, AALP_AA6G260800, AALP_AA6G264900, AALP_AA6G270400, AALP_AA6G274400, AALP_AA6G276000, AALP_AA6G284300, AALP_AA6G284400, AALP_AA6G285500, AALP_AA6G291500, AALP_AA6G292700, AALP_AA6G293300, AALP_AA6G297400, AALP_AA6G303600, AALP_AA6G303900, AALP_AA6G304000, AALP_AA6G307100, AALP_AA6G307400, AALP_AA6G309100, AALP_AA6G309200, AALP_AA6G312900, AALP_AA6G315000, AALP_AA6G318800, AALP_AA6G324400,
AALP_AA6G326200, AALP_AA6G349300, AALP_AA6G349800, AALP_AA6G351500, AALP_AA6G358300, AALP_AA7G000200, AALP_AA7G012800, AALP_AA7G012900, AALP_AA7G014500, AALP_AA7G015900, AALP_AA7G020300, AALP_AA7G042000, AALP_AA7G043400, AALP_AA7G053900, AALP_AA7G061300, AALP_AA7G069300, AALP_AA7G069600, AALP_AA7G075200, AALP_AA7G076900, AALP_AA7G078500, AALP_AA7G083900, AALP_AA7G084100, AALP_AA7G084400, AALP_AA7G086700, AALP_AA7G096400,
AALP_AA7G102000, AALP_AA7G103100, AALP_AA7G104000, AALP_AA7G110300, AALP_AA7G111300, AALP_AA7G113200, AALP_AA7G130200, AALP_AA7G133200, AALP_AA7G133300, AALP_AA7G134800, AALP_AA7G147500, AALP_AA7G147600, AALP_AA7G147900, AALP_AA7G148000, AALP_AA7G148900, AALP_AA7G149600, AALP_AA7G150500, AALP_AA7G156700, AALP_AA7G158600, AALP_AA7G161000, AALP_AA7G161100, AALP_AA7G190700, AALP_AA7G202000, AALP_AA7G202400, AALP_AA7G207500,
AALP_AA7G212000, AALP_AA7G227800, AALP_AA7G229100, AALP_AA7G229400, AALP_AA7G232900, AALP_AA7G234100, AALP_AA7G258900, AALP_AA7G259600, AALP_AA7G260600, AALP_AA7G263500, AALP_AA7G263700, AALP_AA7G264500, AALP_AA7G266700, AALP_AA7G268500, AALP_AA7G276000, AALP_AA7G277500, AALP_AA7G278000, AALP_AA8G000300, AALP_AA8G005900, AALP_AA8G009600, AALP_AA8G011500, AALP_AA8G013900, AALP_AA8G017500, AALP_AA8G017800, AALP_AA8G024000,
AALP_AA8G026200, AALP_AA8G028200, AALP_AA8G028900, AALP_AA8G031600, AALP_AA8G039900, AALP_AA8G041900, AALP_AA8G043500, AALP_AA8G043700, AALP_AA8G045500, AALP_AA8G045600, AALP_AA8G048500, AALP_AA8G050500, AALP_AA8G052400, AALP_AA8G052800, AALP_AA8G054500, AALP_AA8G056800, AALP_AA8G059900, AALP_AA8G060700, AALP_AA8G072000, AALP_AA8G074900, AALP_AA8G075200, AALP_AA8G076800, AALP_AA8G082300, AALP_AA8G082400, AALP_AA8G088200,
AALP_AA8G088600, AALP_AA8G088900, AALP_AA8G089700, AALP_AA8G092800, AALP_AA8G092900, AALP_AA8G093700, AALP_AA8G094200, AALP_AA8G095400, AALP_AA8G099400, AALP_AA8G101600, AALP_AA8G116200, AALP_AA8G118500, AALP_AA8G119600, AALP_AA8G120600, AALP_AA8G131900, AALP_AA8G132000, AALP_AA8G135000, AALP_AA8G135700, AALP_AA8G148200, AALP_AA8G150700, AALP_AA8G156700, AALP_AA8G162900, AALP_AA8G165800, AALP_AA8G165900, AALP_AA8G167800,
AALP_AA8G170600, AALP_AA8G171500, AALP_AA8G171600, AALP_AA8G174300, AALP_AA8G176600, AALP_AA8G178000, AALP_AA8G179700, AALP_AA8G182600, AALP_AA8G185600, AALP_AA8G187300, AALP_AA8G188200, AALP_AA8G188800, AALP_AA8G197800, AALP_AA8G198400, AALP_AA8G199200, AALP_AA8G199800, AALP_AA8G199900, AALP_AA8G202400, AALP_AA8G211100, AALP_AA8G212300, AALP_AA8G224400, AALP_AA8G231600, AALP_AA8G233700, AALP_AA8G236700, AALP_AA8G237000,
AALP_AA8G238700, AALP_AA8G240600, AALP_AA8G241500, AALP_AA8G248300, AALP_AA8G252200, AALP_AA8G256900, AALP_AA8G257300, AALP_AA8G258600, AALP_AA8G261300, AALP_AA8G261400, AALP_AA8G274500, AALP_AA8G276300, AALP_AA8G277800, AALP_AA8G285200, AALP_AA8G288500, AALP_AA8G291100, AALP_AA8G307400, AALP_AA8G310800, AALP_AA8G314700, AALP_AA8G314800, AALP_AA8G321100, AALP_AA8G325200, AALP_AA8G333300, AALP_AA8G334100, AALP_AA8G339500,
AALP_AA8G339600, AALP_AA8G342300, AALP_AA8G348700, AALP_AA8G352500, AALP_AA8G354800, AALP_AA8G355600, AALP_AA8G359500, AALP_AA8G360600, AALP_AA8G365300, AALP_AA8G367800, AALP_AA8G370900, AALP_AA8G374700, AALP_AA8G375900, AALP_AA8G387300, AALP_AA8G389600, AALP_AA8G403600, AALP_AA8G412000, AALP_AA8G412300, AALP_AA8G412600, AALP_AA8G422800, AALP_AA8G422900, AALP_AA8G424200, AALP_AA8G425300, AALP_AA8G432300, AALP_AA8G440300,
AALP_AA8G443900, AALP_AA8G444000, AALP_AA8G445800, AALP_AA8G457100, AALP_AA8G460100, AALP_AA8G460700, AALP_AA8G463900, AALP_AA8G470700, AALP_AA8G471600, AALP_AA8G477900, AALP_AA8G479800, AALP_AA8G486300, AALP_AA8G488800, AALP_AA8G488900, AALP_AA8G493100, AALP_AA8G493300, AALP_AA8G499900, AALP_AA8G502100, AALP_AA8G503500, AALP_AA8G503800, AALP_AA8G507100, AALP_AA8G510400, AALP_AA8G511300, AALP_AA8G512500, AALP_AA8G513500,
AALP_AA8G513700, AALP_AAs39140U000300, AALP_AAs41313U000200, AALP_AAs42393U000600, AALP_AAs42556U000600, AALP_AAs45999U001000, AALP_AAs45999U001500, AALP_AAs47561U001000, AALP_AAs48252U000400, AALP_AAs51321U000500, AALP_AAs51970U000300, AALP_AAs53505U000200, AALP_AAs55026U000200, AALP_AAs55560U000700, AALP_AAs58717U000300, AALP_AAs61778U000200, AALP_AAs63180U000500, AALP_AAs65482U000100, AALP_AAs65934U000800, AALP_AAs71746U000200, AALP_AAs73797U000400, AALP_AAs74153U000100, AALP_AAs74346U000200, AALP_AAs74635U001200, AALP_AAs74715U000200,
LIP1, MED4, MLO, PFK
